Organism: Vibrio quintilis. Proteins placed by automatic annotation (unreviewed entries).

Sub-pathway: L-serine from 3-phospho-D-glycerate
Step 1 of 3: phosphoglycerate dehydrogenase (EC 1.1.1.95); 2-oxoglutarate reductase (EC 1.1.1.399). Genes: serA (VQ7734_02913, A0A1M7YWY8)
  (2R)-3-phosphoglycerate + NAD(+) = 3-phosphooxypyruvate + NADH + H(+) [RHEA:12641]
  (R)-2-hydroxyglutarate + NAD(+) = 2-oxoglutarate + NADH + H(+) [RHEA:49612]
Step 2 of 3: phosphoserine transaminase (EC 2.6.1.52). Genes: serC (VQ7734_02930, A0A1M7YX13)
  O-phospho-L-serine + 2-oxoglutarate = 3-phosphooxypyruvate + L-glutamate [RHEA:14329]
  4-(phosphooxy)-L-threonine + 2-oxoglutarate = (R)-3-hydroxy-2-oxo-4-phosphooxybutanoate + L-glutamate [RHEA:16573]
Step 3 of 3: phosphoserine phosphatase (EC 3.1.3.3). Genes: serB (VQ7734_04213, A0A1M7Z0Q2)
  O-phospho-L-serine + H2O = L-serine + phosphate [RHEA:21208]
  O-phospho-D-serine + H2O = D-serine + phosphate [RHEA:24873]

Pathway: L-serine biosynthesis (amino-acid biosynthesis) in Vibrio quintilis.
